Allograft rejection - Pongo pygmaeus (Bornean orangutan)
KEGG pathway ppyg05330
Organism: Pongo pygmaeus (Bornean orangutan) (Eukaryotes > Animals > Mammals > Primates)
Genes are placed on KEGG's reference pathway by orthology. The organism may not use every step.
Class: Human Diseases > Immune disease

Interactions and regulation (reference wiring, genes placed by orthology):
Key: -> activation, -| inhibition, => induced expression, =| repressed expression, --- binding, -+- dissociation, ..> indirect effect, -/- lost interaction, ... state change.
129037895 [MHC1] group (129037895 [MHC1], 129038112 [MHC1], 129038113 [MHC1], 129038117 [MHC1], 129038150 [MHC1], 129039297 [MHC1], 129039300 [MHC1], 129039301 [MHC1], 129039302 [MHC1], 129039303 [MHC1], 134739790 [MHC1]) -> 129040062 [TRBV] group (129040062 [TRBV], 129041607 [TRBV], 129041621 [TRBV], 129041626 [TRBV])
CD80/CD86 -> CD28
129038027 [MHC2] group (129038027 [MHC2], 129038028 [MHC2], 129038029 [MHC2], 129038031 [MHC2], 129038032 [MHC2], 129038210 [MHC2], 129038211 [MHC2], 129038212 [MHC2], 129039023 [MHC2], 129039456 [MHC2], 129039458 [MHC2], 129039459 [MHC2], 129039460 [MHC2], 129039609 [MHC2], 129039611 [MHC2]) -> 129040062 [TRBV] group
CD40LG -> CD40

Genes:
GZMB (129012696): (RefSeq) granzyme B [K01353; EC 3.4.21.79]
TNF (129038427): (RefSeq) tumor necrosis factor isoform X1 [K03156]
CD40 (129021946): tumor necrosis factor receptor superfamily member 5 [K03160]
CD40LG (129024945): (RefSeq) CD40 ligand [K03161]
FASLG (129012290): (RefSeq) tumor necrosis factor ligand superfamily member 6 isoform X1 [K04389]
IFNG (129010659): (RefSeq) interferon gamma [K04687]
IL12A (129033150): (RefSeq) interleukin-12 subunit alpha [K05406]
CD80 (129033186): CD80 antigen [K05412]
CD86 (129033479): CD86 antigen [K05413]
IL12B (129036747): (RefSeq) interleukin-12 subunit beta [K05425]
IL5 (129036370): (RefSeq) interleukin-5 [K05428]
IL2 (129034997): (RefSeq) interleukin-2 [K05429]
IL4 (129036373): (RefSeq) interleukin-4 isoform X1 [K05430]
IL10 (129032072): (RefSeq) interleukin-10 [K05443]
CD28 (129032131): CD28 antigen [K06470]
129037895: MHC class I antigen [K06751]
129038112: MHC class I antigen [K06751]
129038113: MHC class I antigen [K06751]
129038117: MHC class I antigen [K06751]
129038150: MHC class I antigen [K06751]
129039297: MHC class I antigen [K06751]
129039300: MHC class I antigen [K06751]
129039301: MHC class I antigen [K06751]
129039302: MHC class I antigen [K06751]
129039303: MHC class I antigen [K06751]
134739790: MHC class I antigen [K06751]
129038027: MHC class II antigen [K06752]
129038028: MHC class II antigen [K06752]
129038029: MHC class II antigen [K06752]
129038031: MHC class II antigen [K06752]
129038032: MHC class II antigen [K06752]
129038210: MHC class II antigen [K06752]
129038211: MHC class II antigen [K06752]
129038212: MHC class II antigen [K06752]
129039023: MHC class II antigen [K06752]
129039456: MHC class II antigen [K06752]
129039458: MHC class II antigen [K06752]
129039459: MHC class II antigen [K06752]
129039460: MHC class II antigen [K06752]
129039609: MHC class II antigen [K06752]
129039611: MHC class II antigen [K06752]
PRF1 (129006066): perforin 1 [K07818]
129040062: T-cell receptor beta chain V region [K10785]
129041607: T-cell receptor beta chain V region [K10785]
129041621: T-cell receptor beta chain V region [K10785]
129041626: T-cell receptor beta chain V region [K10785]
